Glutathione metabolism in Rhizobium vallis

Class: Sulfur metabolism. Proteins placed by automatic annotation (unreviewed entries).

Member: glutathione gamma-glutamate hydrolase (EC 3.4.19.13); gamma-glutamyltransferase (EC 2.3.2.2). Genes: ggt (EFQ99_11730, A0A3S0Y6T8)
  glutathione + H2O = L-cysteinylglycine + L-glutamate [RHEA:28807]
  an N-terminal (5-L-glutamyl)-[peptide] + an alpha-amino acid = 5-L-glutamyl amino acid + an N-terminal L-alpha-aminoacyl-[peptide] [RHEA:23904]
  an S-substituted glutathione + H2O = an S-substituted L-cysteinylglycine + L-glutamate [RHEA:59468]
Member: glutathione gamma-glutamate hydrolase (EC 3.4.19.13); gamma-glutamyltransferase (EC 2.3.2.2). Genes: ggt (EFQ99_20710, A0A3S0SP14)
  glutathione + H2O = L-cysteinylglycine + L-glutamate [RHEA:28807]
  an S-substituted glutathione + H2O = an S-substituted L-cysteinylglycine + L-glutamate [RHEA:59468]
  an N-terminal (5-L-glutamyl)-[peptide] + an alpha-amino acid = 5-L-glutamyl amino acid + an N-terminal L-alpha-aminoacyl-[peptide] [RHEA:23904]
